EMBL GEMs Jannaschia aquimarina GSW M26: Folate Metabolism
Organism: Jannaschia aquimarina GSW M26
12 reactions and 10 genes.
The model file names no subsystems; reactions are grouped by the subsystem or pathway that their identifiers have in BiGG, VMH, KEGG or MetaCyc, so a group may be only a fragment of its pathway.

1. Glycolaldehyde dehydrogenase, EC 1.2.1.21
   Glycolaldehyde + H2O + NAD+ => Glycolate + 2 H+ + NADH  (cytosol)
   Genes: WP_043917269.1 or WP_043918547.1

2. 2-amino-4-hydroxy-6-hydroxymethyldihydropteridine diphosphokinase
   ATP + 2 Amino 4 hydroxy 6 hydroxymethyl 7 8 dihydropteridine => AMP + H+ + 2 Amino 4 hydroxy 6 hydroxymethyl 7 8 dihydropteridine diphosphate  (cytosol)
   Genes: WP_043920548.1

3. Dihydropteroate synthase, EC 2.5.1.15
   4-Aminobenzoate + 2 Amino 4 hydroxy 6 hydroxymethyl 7 8 dihydropteridine diphosphate => Dihydropteroate + Diphosphate  (cytosol)
   Genes: WP_043917780.1 or WP_043920548.1

4. Methylenetetrahydrofolate dehydrogenase (NADP), EC 1.5.1.5
   5,10-Methylenetetrahydrofolate + NADP+ <=> 5,10-Methenyltetrahydrofolate + NADPH  (cytosol)
   Genes: WP_043919709.1

5. Methenyltetrahydrofolate cyclohydrolase, EC 3.5.4.9
   H2O + 5,10-Methenyltetrahydrofolate <=> 10-Formyltetrahydrofolate + H+  (cytosol)
   Genes: WP_043919709.1 or WP_043919710.1

6. Tetrahydrofolate aminomethyltransferase, EC 2.1.2.10
   H2O + 5,10-Methenyltetrahydrofolate => 5-Formyltetrahydrofolate + H+  (cytosol)
   Genes: WP_043919107.1

7. 5 formethyltetrahydrofolate cyclo ligase, EC 6.3.3.2
   5-Formyltetrahydrofolate + ATP => ADP + 5,10-Methenyltetrahydrofolate + Phosphate  (cytosol)
   Genes: WP_043918943.1

8. 5-Formyltetrahydrofolate, EC 2.1.2.5
   5-Formyltetrahydrofolate + L-Glutamate + H+ => 5,6,7,8-Tetrahydrofolate + N-Formyl-L-glutamate  (cytosol)

9. Formate-tetrahydrofolate ligase, EC 6.3.4.3
   ATP + Formate + 5,6,7,8-Tetrahydrofolate => 10-Formyltetrahydrofolate + ADP + Phosphate  (cytosol)
   Genes: WP_043919710.1

10. 5,10-methylenetetrahydrofolate reductase (NADH), EC 1.5.1.20
   2 H+ + 5,10-Methylenetetrahydrofolate + NADH => 5-Methyltetrahydrofolate + NAD+  (cytosol)
   Genes: WP_043918698.1

11. 5,10-methylenetetrahydrofolate reductase (NADH), EC 1.5.1.20
   H+ + 5,10-Methylenetetrahydrofolate + NADH => 5-Methyltetrahydrofolate + NAD+  (cytosol)
   Genes: WP_043918698.1

12. 5 10 methylenetetrahydrofolatereductase  NADPH, EC 1.5.1.20
   2 H+ + 5,10-Methylenetetrahydrofolate + NADPH => 5-Methyltetrahydrofolate + NADP+  (cytosol)
   Genes: WP_043920372.1